Glycosylphosphatidylinositol-anchor biosynthesis in Streptomyces himalayensis subsp. aureolus

Class: Glycolipid biosynthesis. Proteins placed by automatic annotation (unreviewed entries).

Other members. Genes: H1V43_07665 (A0A7W2CY85), H1V43_05935 (A0A7W2HEM1)
